Organism: Oropetium thomaeum
Source: MapMan bin assignment (PLAZA 5.0)

Genes assigned to this bin (1):
- Ot_Chr9_g13845

MapMan bin: RNA biosynthesis > RNA polymerase III-dependent transcription > TFIIIf transcription factor heterodimer > small subunit
Identifier: 15.4.6.1
Parent bin: RNA biosynthesis > RNA polymerase III-dependent transcription > TFIIIf transcription factor heterodimer
